One subsystem of EMBL GEMs Burkholderia ubonensis MSMB22, a genome-scale metabolic model of Burkholderia ubonensis MSMB22: 5 reactions and 4 genes.
The model file names no subsystems; reactions are grouped by the subsystem or pathway that their identifiers have in BiGG, VMH, KEGG or MetaCyc, so a group may be only a fragment of its pathway.

1. Cyanate transport via proton symport
   Cyanate [extracellular space] + H+ [extracellular space] → Cyanate [cytosol] + H+ [cytosol]
   Genes: WP_045566103.1

2. D-galactarte transport via proton symport, reversible
   D-Galactarate [extracellular space] + H+ [extracellular space] ⇌ D-Galactarate [cytosol] + H+ [cytosol]
   Genes: WP_045564003.1

3. D-glucarate transport via proton symport, reversible
   D-Glucarate [extracellular space] + H+ [extracellular space] ⇌ D-Glucarate [cytosol] + H+ [cytosol]
   Genes: WP_045564003.1 or WP_045565307.1

4. 3-hydroxycinnamic acid transport via proton symport, reversible
   3-hydroxycinnamic acid [extracellular space] + H+ [extracellular space] ⇌ 3-hydroxycinnamic acid [cytosol] + H+ [cytosol]
   Genes: WP_042584757.1

5. 3-(3-hydroxyphenyl)propionate transport via proton symport, reversible
   3-(3-hydroxy-phenyl)propionate [extracellular space] + H+ [extracellular space] ⇌ 3-(3-hydroxy-phenyl)propionate [cytosol] + H+ [cytosol]
   Genes: WP_042584757.1

Subsystem: Putative Transporters